Endocytosis - Bipolaris oryzae
KEGG pathway bor04144
Organism: Bipolaris oryzae (Eukaryotes > Fungi > Ascomycetes > Dothideomycetes)
The steps and any description are KEGG's general ones. This genome's genes are matched to them by orthology.
Class: Cellular Processes > Transport and catabolism

[Interactions and regulation (reference wiring, genes placed by orthology)]
* COCMIDRAFT_101597 [VPS45] binds COCMIDRAFT_9698 [RBSN].
* COCMIDRAFT_85234 [CHMP5] binds COCMIDRAFT_35966 [VPS4].
* COCMIDRAFT_35966 [VPS4] binds COCMIDRAFT_86423 [VTA1].
* COCMIDRAFT_80995 [CHMP7] binds COCMIDRAFT_101926 [CHMP4A_B].
* COCMIDRAFT_101926 [CHMP4A_B] binds COCMIDRAFT_22364 [PDCD6IP].
* COCMIDRAFT_82195 [CHMP1] binds the complex of COCMIDRAFT_35966 [VPS4] + COCMIDRAFT_86423 [VTA1] and COCMIDRAFT_23388 [CHMP2A].
* COCMIDRAFT_2639 [HGS] binds COCMIDRAFT_99134 [STAM].

[Genes]
* COCMIDRAFT_86195: hypothetical protein [K07941]
* COCMIDRAFT_4551: hypothetical protein [K00889; EC 2.7.1.68]
* COCMIDRAFT_2283: hypothetical protein [K01115; EC 3.1.4.4]
* COCMIDRAFT_27082: hypothetical protein [K01115; EC 3.1.4.4]
* COCMIDRAFT_31074: hypothetical protein [K01115; EC 3.1.4.4]
* COCMIDRAFT_5062: hypothetical protein [K04646]
* COCMIDRAFT_1931: hypothetical protein [K11824]
* COCMIDRAFT_107423: hypothetical protein [K11825]
* COCMIDRAFT_33539: hypothetical protein [K11826]
* COCMIDRAFT_83493: hypothetical protein [K11827]
* COCMIDRAFT_80244: hypothetical protein [K12562]
* COCMIDRAFT_96441: hypothetical protein [K12562]
* COCMIDRAFT_38336: hypothetical protein [K12471]
* COCMIDRAFT_5610: hypothetical protein [K12471]
* COCMIDRAFT_85932: hypothetical protein [K12472]
* COCMIDRAFT_107365: hypothetical protein [K19366]
* COCMIDRAFT_35563: hypothetical protein [K10591; EC 2.3.2.26]
* COCMIDRAFT_22738: hypothetical protein [K23612]
* COCMIDRAFT_8201: hypothetical protein [K23612]
* COCMIDRAFT_36697: hypothetical protein [K17260]
* COCMIDRAFT_25553: hypothetical protein [K18584]
* COCMIDRAFT_39929: hypothetical protein [K05757]
* COCMIDRAFT_31776: hypothetical protein [K05758]
* COCMIDRAFT_6510: hypothetical protein [K05756]
* COCMIDRAFT_22122: hypothetical protein [K05755]
* COCMIDRAFT_95810: hypothetical protein [K05754]
* COCMIDRAFT_34860: hypothetical protein [K03283]
* COCMIDRAFT_36440: hypothetical protein [K03283]
* COCMIDRAFT_2398: hypothetical protein [K10365]
* COCMIDRAFT_101866: hypothetical protein [K18467]
* COCMIDRAFT_90053: hypothetical protein [K18466]
* COCMIDRAFT_5734: hypothetical protein [K18468]
* COCMIDRAFT_88946: hypothetical protein [K17918]
* COCMIDRAFT_87039: hypothetical protein [K11839; EC 3.4.19.12]
* COCMIDRAFT_1539: hypothetical protein [K11866; EC 3.4.19.12]
* COCMIDRAFT_100377: hypothetical protein [K07897; EC 3.6.5.2]
* COCMIDRAFT_2639: hypothetical protein [K12182]
* COCMIDRAFT_99134: hypothetical protein [K04705]
* COCMIDRAFT_31586: hypothetical protein [K12183]
* COCMIDRAFT_94463: hypothetical protein [K12184]
* COCMIDRAFT_25987: hypothetical protein [K12188]
* COCMIDRAFT_37847: hypothetical protein [K12190]
* COCMIDRAFT_104857: hypothetical protein [K12189]
* COCMIDRAFT_105389: hypothetical protein [K12195]
* COCMIDRAFT_101926: hypothetical protein [K12194]
* COCMIDRAFT_25538: hypothetical protein [K12193]
* COCMIDRAFT_23388: hypothetical protein [K12191]
* COCMIDRAFT_80995: hypothetical protein [K15053]
* COCMIDRAFT_35966: hypothetical protein [K12196]
* COCMIDRAFT_86423: hypothetical protein [K12199]
* COCMIDRAFT_82195: hypothetical protein [K12197]
* COCMIDRAFT_85234: hypothetical protein [K12198]
* COCMIDRAFT_40199: hypothetical protein [K19476]
* COCMIDRAFT_22364: hypothetical protein [K12200]
* COCMIDRAFT_3222: hypothetical protein [K17917]
* COCMIDRAFT_26813: hypothetical protein [K04513]
* COCMIDRAFT_27915: hypothetical protein [K04513]
* COCMIDRAFT_9169: hypothetical protein [K07888]
* COCMIDRAFT_9698: hypothetical protein [K12481]
* COCMIDRAFT_101597: hypothetical protein [K12479]
* COCMIDRAFT_80787: hypothetical protein [K17919]
* COCMIDRAFT_26135: hypothetical protein [K07904]
* COCMIDRAFT_34373: hypothetical protein [K04393]
* COCMIDRAFT_86957: hypothetical protein [K12486]
* COCMIDRAFT_9627: hypothetical protein [K12488]
* COCMIDRAFT_39903: hypothetical protein [K12492]
* COCMIDRAFT_33885: hypothetical protein [K12493]
* COCMIDRAFT_97691: hypothetical protein [K18442]
* COCMIDRAFT_80911: hypothetical protein [K18443]
* COCMIDRAFT_106246: hypothetical protein [K07937]
